Organism: Saccharopolyspora shandongensis. Proteins placed by automatic annotation (unreviewed entries).

Member: assimilatory sulfite reductase (ferredoxin) (EC 1.8.7.1). Genes: SAMN05216215_101993 (A0A1H3GUA5)
  hydrogen sulfide + 6 oxidized [2Fe-2S]-[ferredoxin] + 3 H2O = sulfite + 6 reduced [2Fe-2S]-[ferredoxin] + 7 H(+) [RHEA:23132]

Pathway: nitrate reduction (assimilation) (nitrogen metabolism) in Saccharopolyspora shandongensis.
